Organism: Desulfofundulus thermosubterraneus DSM 16057. Proteins placed by automatic annotation (unreviewed entries).

Sub-pathway: isopentenyl diphosphate from 1-deoxy-D-xylulose 5-phosphate
Step 1 of 6: 1-deoxy-D-xylulose-5-phosphate reductoisomerase (EC 1.1.1.267). Genes: dxr (SAMN02745219_00296, A0A1M6B4F8)
  2-C-methyl-D-erythritol 4-phosphate + NADP(+) = 1-deoxy-D-xylulose 5-phosphate + NADPH + H(+) [RHEA:13717]
Step 3 of 6: 4-(cytidine 5'-diphospho)-2-C-methyl-D-erythritol kinase (EC 2.7.1.148). Genes: ispE (SAMN02745219_00757, A0A1M6CU04)
  4-CDP-2-C-methyl-D-erythritol + ATP = 4-CDP-2-C-methyl-D-erythritol 2-phosphate + ADP + H(+) [RHEA:18437]
Step 4 of 6: 2-C-methyl-D-erythritol 2,4-cyclodiphosphate synthase (EC 4.6.1.12); 2-C-methyl-D-erythritol 4-phosphate cytidylyltransferase (EC 2.7.7.60). Genes: ispDF (SAMN02745219_01605, A0A1M6G339)
  4-CDP-2-C-methyl-D-erythritol 2-phosphate = 2-C-methyl-D-erythritol 2,4-cyclic diphosphate + CMP [RHEA:23864]
  2-C-methyl-D-erythritol 4-phosphate + CTP + H(+) = 4-CDP-2-C-methyl-D-erythritol + diphosphate [RHEA:13429]
Step 5 of 6: (E)-4-hydroxy-3-methylbut-2-enyl-diphosphate synthase (flavodoxin) (EC 1.17.7.3). Genes: ispG (SAMN02745219_00298, A0A1M6B485)
  (2E)-4-hydroxy-3-methylbut-2-enyl diphosphate + oxidized [flavodoxin] + H2O + 2 H(+) = 2-C-methyl-D-erythritol 2,4-cyclic diphosphate + reduced [flavodoxin] [RHEA:43604]
Step 6 of 6: 4-hydroxy-3-methylbut-2-enyl diphosphate reductase (EC 1.17.7.4). Genes: ispH (SAMN02745219_02021, A0A1M6HHQ0)
  isopentenyl diphosphate + 2 oxidized [2Fe-2S]-[ferredoxin] + H2O = (2E)-4-hydroxy-3-methylbut-2-enyl diphosphate + 2 reduced [2Fe-2S]-[ferredoxin] + 2 H(+) [RHEA:24488]
  dimethylallyl diphosphate + 2 oxidized [2Fe-2S]-[ferredoxin] + H2O = (2E)-4-hydroxy-3-methylbut-2-enyl diphosphate + 2 reduced [2Fe-2S]-[ferredoxin] + 2 H(+) [RHEA:24825]

Pathway: isopentenyl diphosphate biosynthesis via DXP pathway (isoprenoid biosynthesis) in Desulfofundulus thermosubterraneus DSM 16057.
